Organism: Physcomitrium patens
Source: MapMan bin assignment (MapMan store resource 542)

Phosphate signalling (7):
pp3c1_35820v3.1, pp3c23_9150v3.1, pp3c17_13870v3.1, pp3c17_13877v3.1, pp3c2_2750v3.1, pp3c8_7050v3.1, pp3c24_4250v3.1

Phosphate (17):
pp3c3_10280v3.1, pp3c2_31940v3.1, pp3c13_12620v3.1, pp3c9_15090v3.1, pp3c4_29040v3.1, pp3c2_35170v3.1, pp3c3_15480v3.1, pp3c21_8000v3.1, pp3c23_19750v3.1, pp3c10_24280v3.1, pp3c6_26510v3.1, pp3c8_18880v3.1, pp3c16_15980v3.1, pp3c19_15180v3.1, pp3c22_1410v3.1, pp3c21_9020v3.1, pp3c20_8050v3.1

Phosphate homeostasis (5):
pp3c14_3350v3.1, pp3c15_4860v3.1, pp3c13_8480v3.1, pp3c4_30040v3.1, pp3c26_11740v3.1

MapMan bin: Nutrient uptake > phosphorus assimilation
Identifier: 25.3
Parent bin: Nutrient uptake
Child terms with annotated genes: Nutrient uptake > phosphorus assimilation > phosphate signalling (7); Nutrient uptake > phosphorus assimilation > phosphate uptake (17); Nutrient uptake > phosphorus assimilation > phosphate homeostasis (5)
